One subsystem of Gut microbiome atlas model msp_0766, a genome-scale metabolic model of unclassified Oscillibacter (metagenomic species pangenome msp_0766): 12 reactions.
The model file names no subsystems; reactions are grouped by the subsystem or pathway that their identifiers have in BiGG, VMH, KEGG or MetaCyc, so a group may be only a fragment of its pathway.

reaction | equation | compartment | EC | gene rule | PMID
ATP:NAD+ 2'-phosphotransferase | ATP + NAD -> NADP + ADP | cytosol | 2.7.1.23 | - | -
ATP:nicotinamide-nucleotide adenylyltransferase | ATP + Nicotinamide ribonucleotide <-> NAD + PPi | cytosol | 2.7.7.1, 2.7.7.18 | - | -
nicotinate:NADP+ 6-oxidoreductase (hydroxylating) | NADPH + H+ + 6-Hydroxynicotinate -> H2O + NADP + Niacin | cytosol | 1.17.1.5 | - | -
Nicotinate D-ribonucleotide:pyrophosphate phosphoribosyltransferase | PPi + Nicotinate ribonucleotide <-> H+ + PRPP + Niacin | cytosol | 2.4.2.11 | - | -
Nicotinate D-ribonucleoside:orthophosphate ribosyltransferase | Phosphate + Nicotinate D-ribonucleoside <-> Niacin + Ribose 1-phosphate | cytosol | 2.4.2.1 | - | -
N-Ribosylnicotinamide:orthophosphate ribosyltransferase | Phosphate + N-Ribosylnicotinamide <-> Nicotinamide + Ribose 1-phosphate | cytosol | 2.4.2.1 | - | -
Nicotinamide amidohydrolase | H2O + Nicotinamide -> NH3 + Niacin | cytosol | 3.5.1.19 | - | -
Nicotinamide-D-ribonucleotide amidohydrolase | H2O + Nicotinamide ribonucleotide -> NH3 + Nicotinate ribonucleotide | cytosol | 3.5.1.42 | - | -
ATP:nicotinamide-nucleotide adenylyltransferase | ATP + Nicotinate ribonucleotide <-> PPi + Deamido-NAD | cytosol | 2.7.7.1, 2.7.7.18 | - | -
Deamido-NAD+:L-glutamine amido-ligase (AMP-forming) | H2O + ATP + L-Glutamine + Deamido-NAD -> NAD + PPi + AMP + L-Glutamate | cytosol | 6.3.5.1 | - | -
Nicotinate D-ribonucleotide phosphohydrolase | H2O + Nicotinate ribonucleotide -> Phosphate + H+ + Nicotinate D-ribonucleoside | cytosol | 3.1.3.5 | - | -
Nicotinamide ribonucleotide phosphohydrolase | H2O + Nicotinamide ribonucleotide -> Phosphate + H+ + N-Ribosylnicotinamide | cytosol | 3.1.3.5 | - | -

Subsystem: Nicotinate and nicotinamide metabolism